Organism: Parendozoicomonas haliclonae. Proteins placed by automatic annotation (unreviewed entries).

Sub-pathway: UDP-alpha-D-glucuronate from UDP-alpha-D-glucose
Step 1 of 1: UDP-glucose 6-dehydrogenase (EC 1.1.1.22). Genes: ugd (EHSB41UT_04715, A0A1X7ATZ9)
  UDP-alpha-D-glucose + 2 NAD(+) + H2O = UDP-alpha-D-glucuronate + 2 NADH + 3 H(+) [RHEA:23596]

Pathway: UDP-alpha-D-glucuronate biosynthesis (nucleotide-sugar biosynthesis) in Parendozoicomonas haliclonae.
